Organism: Chlamydomonas reinhardtii
Source: MapMan bin assignment (PLAZA 5.0)

Genes assigned to this bin (1):
- CHLRE_07g314550v5 (uncharacterized protein)

MapMan bin: RNA processing > RNA modification > tRNA methylation > TRM8-TRM82 tRNA guanosine-methyltransferase complex > component TRM8
Identifier: 16.5.7.3.1
Parent bin: RNA processing > RNA modification > tRNA methylation > TRM8-TRM82 tRNA guanosine-methyltransferase complex
